Lipopolysaccharide Biosynthesis / Recycling in Sanguibacteroides justesenii OUH 308042
Subsystem of EMBL GEMs Sanguibacteroides justesenii OUH 308042, a genome-scale metabolic model of Sanguibacteroides justesenii OUH 308042. It holds 48 reactions and 27 genes.
The model file names no subsystems; reactions are grouped by the subsystem or pathway that their identifiers have in BiGG, VMH, KEGG or MetaCyc, so a group may be only a fragment of its pathway.

reaction | equation | compartment | EC | gene rule | PMID
KDOPS: 3-deoxy -D-manno-octulosonic -acid 8-phosphate synthase | D-Arabinose 5-phosphate + H2O + Phosphoenolpyruvate → 3-Deoxy-D-manno-octulosonate 8-phosphate + Phosphate | cytosol | 2.5.1.55 | WP_041504682.1 | -
KDOPP: 3-deoxy-manno-octulosonate-8-phosphatase | H2O + 3-Deoxy-D-manno-octulosonate 8-phosphate → 3-Deoxy-D-manno-2-octulosonate + Phosphate | cytosol | 3.1.3.45 | WP_041503626.1 | -
KDOCT2: 3-deoxy-manno-octulosonate cytidylyltransferase | CTP + 3-Deoxy-D-manno-2-octulosonate → CMP-3-deoxy-D-manno-octulosonate + Diphosphate | cytosol | 2.7.7.38 | WP_041503303.1 | -
MOAT: 3-deoxy-D-manno-octulosonic acid transferase | CMP-3-deoxy-D-manno-octulosonate + 2,3,2'3'-Tetrakis(beta-hydroxymyristoyl)-D-glucosaminyl-1,6-beta-D-glucosamine 1,4'-bisphosphate → CMP + H+ + KDO-lipid IV(A) | cytosol | 2.4.99.12 | WP_041505490.1 | -
MOAT2: 3-deoxy-D-manno-octulosonic acid transferase | CMP-3-deoxy-D-manno-octulosonate + KDO-lipid IV(A) → CMP + H+ + KDO(2)-lipid IV(A) | cytosol | 2.4.99.13 | WP_041505490.1 | -
EDTXS1: Endotoxin Synthesis (lauroyl transferase) | Dodecanoyl-ACP (n-C12:0ACP) + KDO(2)-lipid IV(A) → Acyl carrier protein + KDO(2)-lipid IV(A) with laurate | cytosol | 2.3.1.241 | WP_052634783.1 | -
UAGAAT: UDP-N-acetylglucosamine acyltransferase | (R)-3-Hydroxytetradecanoyl-[acyl-carrier protein] + UDP-N-acetyl-D-glucosamine ⇌ Acyl carrier protein + UDP-3-O-(3-hydroxytetradecanoyl)-N-acetylglucosamine | cytosol | 2.3.1.129 | WP_041502761.1 or WP_041503964.1 or (WP_041503145.1 and WP_041503964.1) | -
UAGAATN: UDP-2-N-acetylglucose-2,3-diamine acyltransferase | (R)-3-Hydroxytetradecanoyl-[acyl-carrier protein] + UDP-2-N-acetylglucose-2,3-diamine ⇌ Acyl carrier protein + H+ + UDP-3-N-(3-hydroxytetradecanoyl)-2-N-acetylglucosediamine | cytosol | - | WP_041502761.1 or WP_041503964.1 | -
UHGADAN: UDP-3-N-2-N-acetylglucosediamine deacetylase | H2O + UDP-3-N-(3-hydroxytetradecanoyl)-2-N-acetylglucosediamine → Acetate + UDP-3-N-(3-hydroxytetradecanoyl)-glucose-2,3-diamine | cytosol | - | - | -
U23GAATN: UDP-3-N-(3-hydroxymyristoyl)glucosediamine 2-N-acyltransferase | (R)-3-Hydroxytetradecanoyl-[acyl-carrier protein] + UDP-3-N-(3-hydroxytetradecanoyl)-glucose-2,3-diamine → Acyl carrier protein + H+ + UDP-2,3-bis(3-hydroxytetradecanoyl)glucosediamine | cytosol | - | WP_041502759.1 | -
LPADSSN: Lipid A disaccaride synthase (glucosediaminyl) | 2,3-Bis(3-hydroxytetradecanoyl)-beta-D-glucosediamine 1-phosphate + UDP-2,3-bis(3-hydroxytetradecanoyl)glucosediamine → H+ + UDP + Lipid A Disaccharide (glucosediaminyl) | cytosol | - | WP_041504385.1 | -
TDSKN: Tetraacyldisaccharide 4'kinase (glucosediaminyl) | ATP + Lipid A Disaccharide (glucosediaminyl) → ADP + H+ + 2,3,2'3'-Tetrakis(beta-hydroxymyristoyl)-D-glucosaminyl-1,6-beta-D-glucosediaminyl 1,4'-bisphosphate | cytosol | - | WP_052649439.1 | -
MOATN: 3-deoxy-D-manno-octulosonic acid transferase (glucosediaminyl) | CMP-3-deoxy-D-manno-octulosonate + 2,3,2'3'-Tetrakis(beta-hydroxymyristoyl)-D-glucosaminyl-1,6-beta-D-glucosediaminyl 1,4'-bisphosphate → CMP + H+ + KDO-lipid IV(A) (glucosediaminyl) | cytosol | - | WP_041505490.1 | -
MOAT2N: 3-deoxy-D-manno-octulosonic acid transferase (glucosediaminyl) | CMP-3-deoxy-D-manno-octulosonate + KDO-lipid IV(A) (glucosediaminyl) → CMP + H+ + KDO(2)-lipid IV(A) (glucosediaminyl) | cytosol | - | WP_041505490.1 | -
EDTXS1N: Endotoxin Synthesis (lauroyl transferase) (glucosediaminyl) | Dodecanoyl-ACP (n-C12:0ACP) + KDO(2)-lipid IV(A) (glucosediaminyl) → Acyl carrier protein + KDO(2)-lipid IV(A) with laurate (glucosediaminyl) | cytosol | - | - | -
EDTXS2N: Endotoxin Synthesis (myristoyl transferase) (glucosediaminyl) | Myristoyl-ACP (n-C14:0ACP) + KDO(2)-lipid IV(A) with laurate (glucosediaminyl) → Acyl carrier protein + KDO(2)-lipid (A) (glucosediaminyl) | cytosol | - | - | -
HEPT1N: Heptosyltransferase I (LPS core synthesis) (glucosediaminyl) | ADP-L-glycero-D-manno-heptose + KDO(2)-lipid (A) (glucosediaminyl) → ADP + H+ + Heptosyl-kdo2-lipidA (glucosediaminyl) | cytosol | - | - | -
HEPT2N: Heptosyltransferase II (LPS core synthesis) (glucosediaminyl) | ADP-L-glycero-D-manno-heptose + Heptosyl-kdo2-lipidA (glucosediaminyl) → ADP + H+ + Heptosyl-heptosyl-kdo2-lipidA (glucosediaminyl) | cytosol | - | WP_082027537.1 | -
GLCTR4N: Glucosyltransferase (LPS core synthesis) (glucosediamine) (glucosyl-(1->4Hep1)-heptosyl-(1->3)-heptosyl-(1->5)-kdo2-lipidA) | UDPglucose + Heptosyl-heptosyl-kdo2-lipidA (glucosediaminyl) → H+ + UDP + Glucosyl-heptosyl-heptosyl-kdo2-lipidA (glucosediamine) | cytosol | - | - | -
HEPT5N: Heptosyltransferase (LPS core synthesis) (glucosediamine) (heptosyl-(1->3Hep2)-glucosyl-(1->4Hep1)-heptosyl-(1->3)-heptosyl-(1->5)-kdo2-lipidA) | ADP-L-glycero-D-manno-heptose + Glucosyl-heptosyl-heptosyl-kdo2-lipidA (glucosediamine) → ADP + H+ + Heptosyl-glucosyl-heptosyl-heptosyl-kdo2-lipidA (glucosediamine) | cytosol | - | - | -
GM2LIPAabcpp: Geobacter metallireucens modelified lipid A transport via ABC system (periplasm) | ATP [cytosol] + H2O [cytosol] + Heptosyl-glucosyl-heptosyl-heptosyl-kdo2-lipidA (glucosediamine) [cytosol] → ADP [cytosol] + H+ [cytosol] + Phosphate [cytosol] + Heptosyl-glucosyl-heptosyl-heptosyl-kdo2-lipidA (glucosediamine) [periplasm] | several | - | WP_041503842.1 | -
LA4NTGM2pp: 4-amino-4-deoxy-L-arabinotransferase (LPS lipid A modification, periplasmic face of membrane)) | Undecaprenyl phosphate-4-amino-4-deoxy-L-arabinose + Heptosyl-glucosyl-heptosyl-heptosyl-kdo2-lipidA (glucosediamine) → Undecaprenyl phosphate + 4-Amino-4-deoxy-L-arabinose modified core oligosaccharide lipid A (G. metallireducens, variant 2) | periplasm | - | WP_041505262.1 | -
GM2LIPAabctex: G. metallireducens core lipid A transport via ABC system (periplasm to extracellular) | ATP [cytosol] + H2O [cytosol] + 4-Amino-4-deoxy-L-arabinose modified core oligosaccharide lipid A (G. metallireducens, variant 2) [periplasm] → ADP [cytosol] + H+ [cytosol] + Phosphate [cytosol] + 4-Amino-4-deoxy-L-arabinose modified core oligosaccharide lipid A (G. metallireducens, variant 2) [extracellular space] | several | - | - | -
UDCPPtppi: Undecaprenyl phosphate transport (cytoplasm to periplasm) | Undecaprenyl phosphate [periplasm] → Undecaprenyl phosphate [cytosol] | several | - | - | -
OGLT: Galactosyltransferase LPS O antigen biosynthesis | Undecaprenyl phosphate + UDPgalactose → UMP + Undecaprenyl-diphosphate-galactose | cytosol | - | - | -
ORLT: Rhamnosyl transferase LPS O antigen biosynthesis | DTDP-L-rhamnose + Undecaprenyl-diphosphate-galactose → DTDP + H+ + Undecaprenyl-diphosphate-galactose-rhamnose | cytosol | - | - | -
OMLT: Mannosyl transferase LPS O antigen biosynthesis | GDP-D-mannose + Undecaprenyl-diphosphate-galactose-rhamnose → GDP + H+ + Undecaprenyl-diphosphate-galactose-rhamnose-mannose | cytosol | - | - | -
OALT: Abequosyl transferase LPS O antigen biosynthesis | Undecaprenyl-diphosphate-galactose-rhamnose-mannose + CDP-abequose → CDP + H+ + Undecaprenyl diphosphate galactose-rhamnose-mannose-abequose | cytosol | - | - | -
USHDN: UDP-N-2,N-3-di-(3-hydroxyacyl)glucosediamine pyrophosphatase | H2O + UDP-2,3-bis(3-hydroxytetradecanoyl)glucosediamine → 2 H+ + UMP + 2,3-Bis(3-hydroxytetradecanoyl)-beta-D-glucosediamine 1-phosphate | cytosol | - | WP_041505482.1 | -
UHGADA: UDP-3-O-acetylglucosamine deacetylase | H2O + UDP-3-O-(3-hydroxytetradecanoyl)-N-acetylglucosamine → Acetate + UDP-3-O-(3-hydroxytetradecanoyl)-D-glucosamine | cytosol | 3.5.1.108 | WP_041502760.1 | -
U23GAAT: UDP-3-O-(3-hydroxymyristoyl)glucosamine acyltransferase | (R)-3-Hydroxytetradecanoyl-[acyl-carrier protein] + UDP-3-O-(3-hydroxytetradecanoyl)-D-glucosamine → Acyl carrier protein + H+ + UDP-2,3-bis(3-hydroxytetradecanoyl)glucosamine | cytosol | 2.3.1.191 | WP_041502759.1 or WP_041504679.1 or WP_041504804.1 | -
LPADSS: Lipid A disaccaride synthase | 2,3-Bis(3-hydroxytetradecanoyl)-beta-D-glucosaminyl 1-phosphate + UDP-2,3-bis(3-hydroxytetradecanoyl)glucosamine → H+ + Lipid A Disaccharide + UDP | cytosol | 2.4.1.182 | WP_041504385.1 | -
TDSK: Tetraacyldisaccharide 4'kinase | ATP + Lipid A Disaccharide → ADP + H+ + 2,3,2'3'-Tetrakis(beta-hydroxymyristoyl)-D-glucosaminyl-1,6-beta-D-glucosamine 1,4'-bisphosphate | cytosol | 2.7.1.130 | WP_052649439.1 | -
USHD: UDP-sugar hydrolase | H2O + UDP-2,3-bis(3-hydroxytetradecanoyl)glucosamine → 2 H+ + 2,3-Bis(3-hydroxytetradecanoyl)-beta-D-glucosaminyl 1-phosphate + UMP | cytosol | 3.6.1.54 | WP_041505482.1 | -
EDTXS2: Endotoxin Synthesis (myristoyl transferase) | KDO(2)-lipid IV(A) with laurate + Myristoyl-ACP (n-C14:0ACP) → Acyl carrier protein + KDO(2)-lipid (A) | cytosol | 2.3.1.243 | - | -
LIPAabcpp: Lipid A transport via ABC system (periplasm) | ATP [cytosol] + H2O [cytosol] + KDO(2)-lipid (A) [cytosol] → ADP [cytosol] + H+ [cytosol] + Phosphate [cytosol] + KDO(2)-lipid (A) [periplasm] | several | - | WP_041503842.1 | -
PETNT161pp: Phosphoethanolamine transferase (c-C16:1) | KDO(2)-lipid (A) + Phosphatidylethanolamine (dihexadec-9enoyl, n-C16:1) → 1,2-Diacyl-sn-glycerol (dihexadec-9-enoyl, n-C16:1) + Phosphoethanolamine KDO(2)-lipid (A) | periplasm | - | WP_041503325.1 or WP_052634601.1 | -
ENLIPAtex: Phosphoethanolamine lipid A transport via vector (periplasm to extracellular) | Phosphoethanolamine KDO(2)-lipid (A) [periplasm] → Phosphoethanolamine KDO(2)-lipid (A) [extracellular space] | several | - | - | -
S7PI: Sedoheptulose 7-phosphate isomerase | Sedoheptulose 7-phosphate → D-Glycero-D-manno-heptose 7-phosphate | cytosol | 5.3.1.28 | WP_041505480.1 | -
GMHEPK: D-glycero-D-manno-heptose 7-phosphate kinase | ATP + D-Glycero-D-manno-heptose 7-phosphate → ADP + D-Glycero-D-manno-heptose 1,7-bisphosphate + H+ | cytosol | - | WP_041503187.1 or WP_041503357.1 or WP_052634411.1 | -
GMHEPPA: D-glycero-D-manno-heptose 1,7-bisphosphate phosphatase | D-Glycero-D-manno-heptose 1,7-bisphosphate + H2O → D-Glycero-D-manno-heptose 1-phosphate + Phosphate | cytosol | - | WP_041504976.1 | -
GMHEPAT: D-glycero-D-manno-hepose 1-phosphate adenyltransferase | ATP + D-Glycero-D-manno-heptose 1-phosphate + H+ → ADP-D-glycero-D-manno-heptose + Diphosphate | cytosol | 2.7.7.70 | WP_041503187.1 or WP_041503357.1 or WP_052634411.1 | -
AGMHE: ADP-D-glycero-D-manno-heptose epimerase | ADP-D-glycero-D-manno-heptose → ADP-L-glycero-D-manno-heptose | cytosol | 5.1.3.20 | - | -
UACGAMDH: UDP-N-acetylglucosamine 3-dehydrogenase, NAD-dependent | NAD+ + UDP-N-acetyl-D-glucosamine ⇌ H+ + NADH + UDP-2-acetamido-2-deoxy-alpha-D-ribo-hexopyranos-3-ulose | cytosol | - | - | -
UACGAMOAT: UDP-2-acetamido-2-deoxy-alpha-D-ribo-hexopyranos-3-ulose 3-aminotransferase | L-Glutamate + UDP-2-acetamido-2-deoxy-alpha-D-ribo-hexopyranos-3-ulose ⇌ 2-Oxoglutarate + UDP-2-N-acetylglucose-2,3-diamine | cytosol | - | WP_041504840.1 | -
UDPKAAT: UDP-4''-ketopentose:UDP-4-amino-4-deoxy-L-arabinose aminotransferase | L-Glutamate + UDP-4-keto-pyranose ⇌ 2-Oxoglutarate + Uridine 5''-diphospho-{beta}-4-deoxy-4-amino-L-arabinose | cytosol | 2.6.1.87 | WP_041504805.1 | -
UDPGDC: UDP-glucuronate C-4'' decarboxylase | NAD+ + UDP-D-glucuronate → CO2 + NADH + UDP-4-keto-pyranose | cytosol | 1.1.1.305 | - | -
ULA4Ntppi: Transport (cytoplasm to periplasm) | Undecaprenyl phosphate-4-amino-4-deoxy-L-arabinose [cytosol] → Undecaprenyl phosphate-4-amino-4-deoxy-L-arabinose [periplasm] | several | - | - | -